EMBL GEMs Halobacillus halophilus DSM 2266 type strain DSM 2266: Cell Envelope Biosynthesis
Organism: Halobacillus halophilus DSM 2266 type strain DSM 2266
55 reactions and 30 genes.
The model file names no subsystems; reactions are grouped by the subsystem or pathway that their identifiers have in BiGG, VMH, KEGG or MetaCyc, so a group may be only a fragment of its pathway.

1. 3-hydroxyacyl-[acyl-carrier-protein] dehydratase (n-C12:0), EC 4.2.1.59
   (R)-3-Hydroxydodecanoyl-[acyl-carrier protein] → H2O + Trans-Dodec-2-enoyl-[acyl-carrier protein]  (cytosol)

2. Enoyl-[acyl-carrier-protein] reductase (NADH) (n-C12:0), EC 2.3.1.-
   H+ + NADH + Trans-Dodec-2-enoyl-[acyl-carrier protein] → Dodecanoyl-ACP (n-C12:0ACP) + NAD+  (cytosol)
   Genes: WP_014643060.1

3. D-alanine-D-alanine ligase (reversible), EC 6.3.2.4
   2 D-Alanine + ATP ⇌ ADP + D-Alanyl-D-alanine + H+ + Phosphate  (cytosol)
   Genes: WP_014643546.1

4. UDP-N-acetylmuramoyl-L-alanyl-D-glutamyl-meso-2,6-diaminopimeloyl-D-alanyl-D-alanine synthetase, EC 6.3.2.10
   D-Alanyl-D-alanine + ATP + UDP-N-acetylmuramoyl-L-alanyl-D-gamma-glutamyl-meso-2,6-diaminopimelate → ADP + H+ + Phosphate + UDP-N-acetylmuramoyl-L-alanyl-D-glutamyl-meso-2,6-diaminopimeloyl-D-alanyl-D-alanine  (cytosol)
   Genes: WP_014643114.1

5. Phospho-N-acetylmuramoyl-pentapeptide-transferase (meso-2,6-diaminopimelate), EC 2.7.8.13
   Undecaprenyl phosphate + UDP-N-acetylmuramoyl-L-alanyl-D-glutamyl-meso-2,6-diaminopimeloyl-D-alanyl-D-alanine → Undecaprenyl-diphospho-N-acetylmuramoyl-L-alanyl-D-glutamyl-meso-2,6-diaminopimeloyl-D-alanyl-D-alanine + UMP  (cytosol)
   Genes: WP_014643115.1

6. UDP-N-acetylglucosamine-N-acetylmuramyl-(pentapeptide)pyrophosphoryl-undecaprenol N-acetylglucosamine transferase, EC 2.4.1.227
   UDP-N-acetyl-D-glucosamine + Undecaprenyl-diphospho-N-acetylmuramoyl-L-alanyl-D-glutamyl-meso-2,6-diaminopimeloyl-D-alanyl-D-alanine → H+ + Undecaprenyl-diphospho-N-acetylmuramoyl-(N-acetylglucosamine)-L-ala-D-glu-meso-2,6-diaminopimeloyl-D-ala-D-ala + UDP  (cytosol)
   Genes: WP_014642374.1

7. PBP substrate translocator
   Undecaprenyl-diphospho-N-acetylmuramoyl-(N-acetylglucosamine)-L-ala-D-glu-meso-2,6-diaminopimeloyl-D-ala-D-ala [cytosol] ⇌ Undecaprenyl-diphospho-N-acetylmuramoyl-(N-acetylglucosamine)-L-ala-D-glu-meso-2,6-diaminopimeloyl-D-ala-D-ala [extracellular space]

8. Murein polymerizing transglycosylase 2 (three linked units)
   Two linked disacharide pentapeptide murein units (uncrosslinked, middle of chain) + Undecaprenyl-diphospho-N-acetylmuramoyl-(N-acetylglucosamine)-L-ala-D-glu-meso-2,6-diaminopimeloyl-D-ala-D-ala → H+ + Three linked disacharide pentapeptide murein units (uncrosslinked, middle of chain) + Undecaprenyl diphosphate  (extracellular space)
   Genes: WP_014643483.1

9. Murein crosslinking transpeptidase 1A:(A2pm->D-ala) (periplasm)
   Three linked disacharide pentapeptide murein units (uncrosslinked, middle of chain) → 2 D-Alanine + Three disacharide linked murein units (pentapeptide crosslinked tetrapeptide (A2pm->D-ala) tetrapeptide corsslinked tetrapeptide (A2pm->D-ala)) (middle of chain)  (extracellular space)
   Genes: WP_014643483.1

10. Murein D,D-carboxypeptidase (murein5px4px4p) (periplasm), EC 3.4.16.4
   H2O + Three disacharide linked murein units (pentapeptide crosslinked tetrapeptide (A2pm->D-ala) tetrapeptide corsslinked tetrapeptide (A2pm->D-ala)) (middle of chain) → D-Alanine + Three disacharide linked murein units (tetrapeptide crosslinked tetrapeptide (A2pm->D-ala) & tetrapeptide corsslinked tetrapeptide (A2pm->D-ala)) (middle of chain)  (extracellular space)
   Genes: WP_014643571.1 or WP_014643588.1

11. Murein polymerizing transglycosylase
   2 Undecaprenyl-diphospho-N-acetylmuramoyl-(N-acetylglucosamine)-L-ala-D-glu-meso-2,6-diaminopimeloyl-D-ala-D-ala → 2 H+ + Two linked disacharide pentapeptide murein units (uncrosslinked, middle of chain) + 2 Undecaprenyl diphosphate  (extracellular space)
   Genes: WP_014643483.1

12. Murein crosslinking transpeptidase 1A:(A2pm->D-ala) (periplasm)
   Two linked disacharide pentapeptide murein units (uncrosslinked, middle of chain) → D-Alanine + Two disacharide linked murein units, pentapeptide crosslinked tetrapeptide (A2pm->D-ala) (middle of chain)  (extracellular space)
   Genes: WP_014643483.1

13. Murein D,D-carboxypeptidase (murein5px4p) (periplasm), EC 3.4.16.4
   H2O + Two disacharide linked murein units, pentapeptide crosslinked tetrapeptide (A2pm->D-ala) (middle of chain) → D-Alanine + Two disacharide linked murein units, tetrapeptide corsslinked tetrapeptide (A2pm->D-ala) (middle of chain)  (extracellular space)
   Genes: WP_014643571.1 or WP_014643588.1

14. Murein crosslinking transpeptidase 1B:(A2pm->A2pm) (periplasm)
   Two linked disacharide pentapeptide murein units (uncrosslinked, middle of chain) → D-Alanyl-D-alanine + Two disacharide linked murein units, pentapeptide corsslinked tripeptide (A2pm->A2pm) (middle of chain)  (extracellular space)
   Genes: WP_014643483.1

15. Murein D,D-carboxypeptidase (murein5p5p) (periplasm), EC 3.4.16.4
   H2O + Two linked disacharide pentapeptide murein units (uncrosslinked, middle of chain) → D-Alanine + Two linked disacharide pentapeptide and tetrapeptide murein units (uncrosslinked, middle of chain)  (extracellular space)
   Genes: WP_014643571.1 or WP_014643588.1

16. Murein D,D-carboxypeptidase (murein5p4p) (periplasm), EC 3.4.16.4
   H2O + Two linked disacharide pentapeptide and tetrapeptide murein units (uncrosslinked, middle of chain) → D-Alanine + Two linked disacharide tetrapeptide murein units (uncrosslinked, middle of chain)  (extracellular space)
   Genes: WP_014643571.1 or WP_014643588.1

17. Ethanolamine ammonia-lyase, EC 4.3.1.7
   Ethanolamine → Acetaldehyde + Ammonium  (cytosol)

18. Fatty-acid-CoA ligase (decanoate transport via vectoral Co-A coupling)
   ATP [cytosol] + CoA [cytosol] + Decanoate (n-C10:0) [periplasm] + H+ [periplasm] → AMP [cytosol] + Decanoyl-CoA (n-C10:0CoA) [cytosol] + H+ [cytosol] + Diphosphate [cytosol]
   Genes: WP_014641811.1 or WP_014642264.1 or WP_014643222.1 or WP_014643400.1

19. Fatty-acid-CoA ligase (dodecanoate transport via vectoral Co-A coupling)
   ATP [cytosol] + CoA [cytosol] + Dodecanoate (n-C12:0) [periplasm] + H+ [periplasm] → AMP [cytosol] + Dodecanoyl-CoA (n-C12:0CoA) [cytosol] + H+ [cytosol] + Diphosphate [cytosol]
   Genes: WP_014641811.1 or WP_014642264.1 or WP_014643222.1 or WP_014643400.1

20. Fatty-acid-CoA ligase (tetradecanoate transport via vectoral Co-A coupling)
   ATP [cytosol] + CoA [cytosol] + H+ [periplasm] + Tetradecanoate (n-C14:0) [periplasm] → AMP [cytosol] + H+ [cytosol] + Diphosphate [cytosol] + Tetradecanoyl-CoA (n-C14:0CoA) [cytosol]
   Genes: WP_014641811.1 or WP_014642264.1 or WP_014643222.1 or WP_014643400.1

21. Fatty-acid-CoA thioesterase (tetradecanoate), EC 3.1.2.2
   H2O + Tetradecanoyl-CoA (n-C14:0CoA) → CoA + H+ + Tetradecanoate (n-C14:0)  (cytosol)
   Genes: WP_014644996.1

22. Acyl-[acyl-carrier-protein] synthetase (n-C14:0), EC 6.2.1.20
   Acyl carrier protein + ATP + Tetradecanoate (n-C14:0) → AMP + Myristoyl-ACP (n-C14:0ACP) + Diphosphate  (cytosol)
   Genes: WP_041601475.1

23. Fatty-acid-CoA ligase (tetradecenoate transport via vectoral Co-A coupling)
   ATP [cytosol] + CoA [cytosol] + H+ [periplasm] + Tetradecenoate (n-C14:1) [periplasm] → AMP [cytosol] + H+ [cytosol] + Diphosphate [cytosol] + Tetradecenoyl-CoA (n-C14:1CoA) [cytosol]
   Genes: WP_014641811.1 or WP_014642264.1 or WP_014643222.1 or WP_014643400.1

24. Fatty-acid-CoA thioesterase (tetradecenoate)
   H2O + Tetradecenoyl-CoA (n-C14:1CoA) → CoA + H+ + Tetradecenoate (n-C14:1)  (cytosol)

25. Acyl-[acyl-carrier-protein] synthetase  (n-C14:1), EC 6.2.1.20
   Acyl carrier protein + ATP + Tetradecenoate (n-C14:1) → AMP + Diphosphate + Cis-tetradec-7-enoyl-[acyl-carrier protein] (n-C14:1)  (cytosol)
   Genes: WP_041601475.1

26. Fatty-acid-CoA ligase (hexadecanoate transport via vectoral Co-A coupling)
   ATP [cytosol] + CoA [cytosol] + H+ [periplasm] + Hexadecanoate (n-C16:0) [periplasm] → AMP [cytosol] + H+ [cytosol] + Palmitoyl-CoA (n-C16:0CoA) [cytosol] + Diphosphate [cytosol]
   Genes: WP_014641811.1 or WP_014642264.1 or WP_014643222.1 or WP_014643400.1

27. Fatty-acid-CoA thioesterase (hexadecanoate), EC 3.1.2.22
   H2O + Palmitoyl-CoA (n-C16:0CoA) → CoA + H+ + Hexadecanoate (n-C16:0)  (cytosol)
   Genes: WP_014644996.1

28. Acyl-[acyl-carrier-protein] synthetase  (n-C16:0), EC 6.2.1.20
   Acyl carrier protein + ATP + Hexadecanoate (n-C16:0) → AMP + Palmitoyl-ACP (n-C16:0ACP) + Diphosphate  (cytosol)
   Genes: WP_041601475.1

29. Fatty-acid-CoA ligase (hexadecenoate transport via vectoral Co-A coupling)
   ATP [cytosol] + CoA [cytosol] + H+ [periplasm] + Hexadecenoate (n-C16:1) [periplasm] → AMP [cytosol] + H+ [cytosol] + Hexadecenoyl-CoA (n-C16:1CoA) [cytosol] + Diphosphate [cytosol]
   Genes: WP_014641811.1 or WP_014642264.1 or WP_014643222.1 or WP_014643400.1

30. Fatty-acid-CoA thioesterase (hexadecenoate)
   H2O + Hexadecenoyl-CoA (n-C16:1CoA) → CoA + H+ + Hexadecenoate (n-C16:1)  (cytosol)
   Genes: WP_014644996.1

31. Acyl-[acyl-carrier-protein] synthetase  (n-C16:1)
   Acyl carrier protein + ATP + Hexadecenoate (n-C16:1) → AMP + Cis-hexadec-9-enoyl-[acyl-carrier protein] (n-C16:1) + Diphosphate  (cytosol)
   Genes: WP_041601475.1

32. Fatty-acid-CoA ligase (octadecanoate transport via vectoral Co-A coupling)
   ATP [cytosol] + CoA [cytosol] + H+ [periplasm] + Octadecanoate (n-C18:0) [periplasm] → AMP [cytosol] + H+ [cytosol] + Diphosphate [cytosol] + Stearoyl-CoA (n-C18:0CoA) [cytosol]
   Genes: WP_014641811.1 or WP_014642264.1 or WP_014643222.1 or WP_014643400.1

33. Fatty-acid-CoA ligase (octadecenoate transport via vectoral Co-A coupling)
   ATP [cytosol] + CoA [cytosol] + H+ [periplasm] + Octadecenoate (n-C18:1) [periplasm] → AMP [cytosol] + H+ [cytosol] + Octadecenoyl-CoA (n-C18:1CoA) [cytosol] + Diphosphate [cytosol]
   Genes: WP_014641811.1 or WP_014642264.1 or WP_014643222.1 or WP_014643400.1

34. Fatty-acid-CoA ligase (hexanoate transport via vectoral Co-A coupling)
   ATP [cytosol] + CoA [cytosol] + H+ [periplasm] + Hexanoate (n-C6:0) [periplasm] → AMP [cytosol] + H+ [cytosol] + Hexanoyl-CoA (n-C6:0CoA) [cytosol] + Diphosphate [cytosol]
   Genes: WP_014641811.1 or WP_014642264.1 or WP_014643222.1 or WP_014643400.1

35. Fatty-acid-CoA thioesterase (hexanoate)
   H2O + Hexanoyl-CoA (n-C6:0CoA) → CoA + H+ + Hexanoate (n-C6:0)  (cytosol)

36. Fatty-acid-CoA ligase (octanoate transport via vectoral Co-A coupling)
   ATP [cytosol] + CoA [cytosol] + H+ [periplasm] + Octanoate (n-C8:0) [periplasm] → AMP [cytosol] + H+ [cytosol] + Octanoyl-CoA (n-C8:0CoA) [cytosol] + Diphosphate [cytosol]
   Genes: WP_014641811.1 or WP_014642264.1 or WP_014643222.1 or WP_014643400.1

37. Glucosamine-1-phosphate N-acetyltransferase, EC 2.3.1.157
   Acetyl-CoA + D-Glucosamine 1-phosphate → N-Acetyl-D-glucosamine 1-phosphate + CoA + H+  (cytosol)
   Genes: WP_014641359.1 or WP_014642673.1

38. UDP-N-acetylglucosamine diphosphorylase, EC 2.7.7.23
   N-Acetyl-D-glucosamine 1-phosphate + H+ + UTP → Diphosphate + UDP-N-acetyl-D-glucosamine  (cytosol)
   Genes: WP_014641359.1 or WP_014642673.1

39. UDP-N-acetylglucosamine 1-carboxyvinyltransferase, EC 2.5.1.7
   Phosphoenolpyruvate + UDP-N-acetyl-D-glucosamine → Phosphate + UDP-N-acetyl-3-O-(1-carboxyvinyl)-D-glucosamine  (cytosol)
   Genes: WP_014644815.1 or WP_014644851.1

40. UDP-N-acetylenolpyruvoylglucosamine reductase, EC 1.3.1.98
   H+ + NADPH + UDP-N-acetyl-3-O-(1-carboxyvinyl)-D-glucosamine → NADP+ + UDP-N-acetylmuramate  (cytosol)
   Genes: WP_014644208.1

41. UDP-N-acetylmuramoyl-L-alanine synthetase, EC 6.3.2.8
   L-Alanine + ATP + UDP-N-acetylmuramate → ADP + H+ + Phosphate + UDP-N-acetylmuramoyl-L-alanine  (cytosol)
   Genes: WP_014644048.1

42. UDP-N-acetylmuramoyl-L-alanyl-D-glutamate synthetase, EC 6.3.2.9
   ATP + D-Glutamate + UDP-N-acetylmuramoyl-L-alanine → ADP + H+ + Phosphate + UDP-N-acetylmuramoyl-L-alanyl-D-glutamate  (cytosol)
   Genes: WP_014643116.1

43. UDP-N-acetylmuramoyl-L-alanyl-D-glutamyl-meso-2,6-diaminopimelate synthetase, EC 6.3.2.13
   Meso-2,6-Diaminoheptanedioate + ATP + UDP-N-acetylmuramoyl-L-alanyl-D-glutamate → ADP + H+ + Phosphate + UDP-N-acetylmuramoyl-L-alanyl-D-gamma-glutamyl-meso-2,6-diaminopimelate  (cytosol)
   Genes: WP_014643113.1 or WP_014643231.1

44. UTP-glucose-1-phosphate uridylyltransferase (irreversible), EC 2.7.7.9
   D-Glucose 1-phosphate + H+ + UTP → Diphosphate + UDPglucose  (cytosol)
   Genes: WP_014644411.1

45. Glutamine-fructose-6-phosphate transaminase, EC 2.6.1.16
   D-Fructose 6-phosphate + L-Glutamine → D-Glucosamine 6-phosphate + L-Glutamate  (cytosol)
   Genes: WP_014641470.1

46. Phosphoglucosamine mutase, EC 5.4.2.10
   D-Glucosamine 1-phosphate ⇌ D-Glucosamine 6-phosphate  (cytosol)
   Genes: WP_014641469.1

47. Glutamate racemase, EC 5.1.1.3
   D-Glutamate ⇌ L-Glutamate  (cytosol)
   Genes: WP_014643938.1

48. Murein D,D-carboxypeptidase (murein5p3p) (periplasm), EC 3.4.16.4
   H2O + Two linked disacharide pentapeptide and tripeptide murein units (uncrosslinked, middle of chain) → D-Alanine + Two linked disacharide tetrapeptide and tripeptide murein units (uncrosslinked, middle of chain)  (extracellular space)
   Genes: WP_014643571.1 or WP_014643588.1

49. Myo-inositol 1-phosphatase, EC 3.1.3.25
   H2O + 1D-myo-Inositol 1-phosphate → Myo-Inositol + Phosphate  (cytosol)
   Genes: WP_014643064.1

50. Undecaprenyl-diphosphatase
   H2O + Undecaprenyl diphosphate → H+ + Phosphate + Undecaprenyl phosphate  (cytosol)
   Genes: WP_014642540.1 or WP_014642793.1

51. Acyl-[acyl-carrier-protein] synthetase  (n-C18:1)
   Acyl carrier protein + ATP + Octadecenoate (n-C18:1) → AMP + Cis-octadec-11-enoyl-[acyl-carrier protein] (n-C18:1) + Diphosphate  (cytosol)
   Genes: WP_041601475.1

52. Acyl-[acyl-carrier-protein] synthetase  (n-C18:0), EC 6.2.1.20
   Acyl carrier protein + ATP + Octadecanoate (n-C18:0) → AMP + Octadecanoyl-ACP (n-C18:0ACP) + Diphosphate  (cytosol)
   Genes: WP_041601475.1

53. Acyl-[acyl-carrier-protein] synthetase  (n-C12:0), EC 6.2.1.
   Acyl carrier protein + ATP + Dodecanoate (n-C12:0) → AMP + Dodecanoyl-ACP (n-C12:0ACP) + Diphosphate  (cytosol)
   Genes: WP_041601475.1

54. Acyl-[acyl-carrier-protein] synthetase  (n-C8:0), EC 6.2.1.
   Acyl carrier protein + ATP + Octanoate (n-C8:0) → AMP + Octanoyl-ACP (n-C8:0ACP) + Diphosphate  (cytosol)
   Genes: WP_041601475.1

55. Fatty-acyl-ACP hydrolase, EC 3.1.2.21
   H2O + Octanoyl-ACP (n-C8:0ACP) → Acyl carrier protein + H+ + Octanoate (n-C8:0)  (cytosol)

Genes: WP_041601475.1, WP_014643546.1, WP_014643060.1, WP_014644996.1, WP_014641811.1, WP_014642264.1, WP_014643222.1, WP_014643400.1, WP_014641359.1, WP_014642673.1, WP_014644411.1, WP_014641470.1, WP_014643938.1, WP_014643483.1, WP_014643571.1, WP_014643588.1, WP_014643064.1, WP_014643115.1, WP_014641469.1, WP_014643113.1, WP_014643231.1, WP_014644815.1, WP_014644851.1, WP_014642374.1, WP_014643116.1, WP_014644048.1, WP_014644208.1, WP_014642540.1, WP_014642793.1, WP_014643114.1